Phosphotransferase system (PTS) - Paracoccus ferrooxidans
KEGG pathway pfeo02060
Organism: Paracoccus ferrooxidans (Prokaryotes > Bacteria > Alphaproteobacteria > Paracoccus)
The steps and any description are KEGG's general ones. This genome's genes are matched to them by orthology.
Class: Environmental Information Processing > Membrane transport

The phosphoenolpyruvate (PEP)-dependent phosphotransferase system (PTS) is a major mechanism used by bacteria for uptake of carbohydrates, particularly hexoses, hexitols, and disaccharides, where the source of energy is from PEP. The PTS consists of two general components, enzyme I (EI) and histidine phosphocarrier protein (HPr), and of membrane-bound sugar specific permeases (enzymes II). Each enzyme II (EII) complex consists of one or two hydrophobic integral membrane domains (domains C and D) and two hydrophilic domains (domains A and B). EII complexes may exist as distinct proteins or as a single multidomain protein. The PTS catalyzes the uptake of carbohydrates and their conversion into their respective phosphoesters during transport. There are four successive phosphoryl transfers in the PTS. Initial autophosphorylation of EI, using PEP as a substrate, is followed by transfer of the phosphoryl group from EI to HPr. EIIA catalyzes the self-phosphoryl transfer from HPr after which the phosphoryl group is transferred to histidine or cysteine residues of EIIB. The sugar is transported through the membrane-bound EIIC and is phosphorylated by the appropriate sugar-specific EIIB.

## Interactions and regulation (reference wiring, genes placed by orthology)
- Key: -> activation, -| inhibition, => induced expression, =| repressed expression, --- binding, -+- dissociation, ..> indirect effect, -/- lost interaction, ... state change.
- E3U26_17925 [ptsH] -> E3U26_17920 [manXa] (phosphorylation)
- E3U26_17920 [manXa] is linked to D-Mannose 6-phosphate (relation type not given)
- D-Mannose is linked to E3U26_17920 [manXa] (relation type not given)
- Nitrogen is linked to E3U26_09340 [ptsN] (relation type not given)

## Genes
- E3U26_09340: PTS lactose transporter subunit IIC [K02806; EC 2.7.1.-]
- ptsP (E3U26_11600): phosphoenolpyruvate--protein phosphotransferase [K08484; EC 2.7.3.9]
- E3U26_17920: PTS fructose transporter subunit IIA [K02793; EC 2.7.1.191]
- E3U26_17925: HPr family phosphocarrier protein [K02784]

## Compounds on the reference map, across all species
Pyruvate; D-Glucose; Ascorbate; Phosphoenolpyruvate; Sucrose; D-Glucose 6-phosphate; D-Fructose; D-Galactose; N-Acetyl-D-glucosamine; D-Mannose; Cellobiose; Maltose; Lactose; D-Mannose 6-phosphate; D-Glucosamine; D-Glucosamine 6-phosphate; D-Fructose 1,6-bisphosphate; N-Acetyl-D-glucosamine 6-phosphate; Mannitol; D-Mannitol 1-phosphate; alpha,alpha'-Trehalose 6-phosphate; Nitrogen; D-Sorbitol; alpha,alpha-Trehalose; D-Fructose 1-phosphate; Sorbitol 6-phosphate; D-Galactose 6-phosphate; N-Acetyl-D-galactosamine; Salicin; Sorbose; Chitobiose; Galactitol; D-Glucoside; D-Galactosamine; N-Acetylmuramate; Sorbose 1-phosphate; Maltose 6'-phosphate; 2-Amino-2-deoxy-D-gluconate; 6-Phospho-beta-D-glucosyl-(1,4)-D-glucose; Lactose 6'-phosphate; Arbutin; Arbutin 6-phosphate; Salicin 6-phosphate; Galactitol 1-phosphate; N-Acetyl-D-galactosamine 6-phosphate; D-Galactosamine 6-phosphate; 2-O-(alpha-D-Mannosyl)-D-glycerate; L-Ascorbate 6-phosphate; Fructoselysine; Fructoselysine 6-phosphate; Sucrose 6-phosphate; N-Acetylmuramic acid 6-phosphate; 2-O-(6-Phospho-alpha-mannosyl)-D-glycerate; D-Glucosaminate-6-phosphate; Glucoselysine; Glucoselysine-6-phosphate; N,N'-Diacetylchitobiose 6'-phosphate

## Related pathways
- Fructose and mannose metabolism
